Pathway: Glycosaminoglycan biosynthesis - heparan sulfate / heparin - Salmo salar (Atlantic salmon)
KEGG pathway sasa00534
Organism: Salmo salar (Atlantic salmon) (Eukaryotes > Animals > Fishes > other Teleostei)
The steps and any description are KEGG's general ones. This genome's genes are matched to them by orthology.
Class: Metabolism > Glycan biosynthesis and metabolism

Glycosaminoglycan biosynthesis, linkage tetrasaccharide (module M00057, complete in this genome)
1) [Protein]-L-serine => (Xyl)1 (Ser)1. UDP-D-xylose + [Protein]-L-serine <=> UDP + G00154 (R05925, EC 2.4.2.26). Catalysed by protein xylosyltransferase: 106588898, 106593943, 106595853, 106601414, 106606223, xylt2 (106606977).
2) (Xyl)1 (Ser)1 => (Gal)1 (Xyl)1 (Ser)1. UDP-D-galactose + G00154 <=> UDP + G00155 (R05926, EC 2.4.1.133). Catalysed by xylosylprotein 4-beta-galactosyltransferase: b4galt7 (106604202), b4galt7 (106612238).
3) (Gal)1 (Xyl)1 (Ser)1 => (Gal)2 (Xyl)1 (Ser)1. UDP-D-galactose + G00155 <=> UDP + G00156 (R05927, EC 2.4.1.134). Catalysed by galactosylxylosylprotein 3-beta-galactosyltransferase: 106582684, 106593203.
4) (Gal)2 (Xyl)1 (Ser)1 => (Gal)2 (GlcA)1 (Xyl)1 (Ser)1. UDP-D-glucuronate + G00156 <=> UDP + G00157 (R05928, EC 2.4.1.135). Catalysed by galactosylgalactosylxylosylprotein 3-beta-glucuronosyltransferase 3: b3gat3 (106578098).

Glycosaminoglycan biosynthesis, heparan sulfate backbone (module M00059, complete in this genome)
1) (Gal)2 (GlcA)1 (Xyl)1 (Ser)1 => (Gal)2 (GlcA)1 (GlcNAc)1 (Xyl)1 (Ser)1. UDP-N-acetyl-D-glucosamine + G00157 <=> UDP + G00162 (R05930, EC 2.4.1.223). Catalysed by alpha-1,4-N-acetylglucosaminyltransferase EXTL2: extl2 (100380460); alpha-1,4-N-acetylglucosaminyltransferase EXTL3: 106571659, 106608199.
2) (Gal)2 (GlcA)1 (GlcNAc)1 (Xyl)1 (Ser)1 => (Gal)2 (GlcA)2 (GlcNAc)1 (Xyl)1 (Ser)1. UDP-D-glucuronate + G00162 <=> UDP + G00163 (R05935, EC 2.4.1.225). Catalysed by glucuronyl/N-acetylglucosaminyl transferase EXT1: ext1c (100306779), 106570050, 106571404, 106588496, ext1b (106588504), 106594121, 106597672, 106607809; glucuronyl/N-acetylglucosaminyl transferase EXT2: ext2 (100380322).
3) (Gal)2 (GlcA)2 (GlcNAc)1 (Xyl)1 (Ser)1 => (Gal)2 (GlcA)2 (GlcNAc)2 (Xyl)1 (Ser)1. UDP-N-acetyl-D-glucosamine + G00163 <=> UDP + G00164 (R05936, EC 2.4.1.224). Catalysed by alpha-1,4-N-acetylglucosaminyltransferase EXTL3: 106571659, 106608199.

Further reactions
- G00164 + UDP-D-glucuronate <=> G00165 + UDP (R10138, EC 2.4.1.225). Catalysed by glucuronyl/N-acetylglucosaminyl transferase EXT1: ext1c, 106570050, 106571404, 106588496, ext1b, 106594121, 106597672, 106607809; glucuronyl/N-acetylglucosaminyl transferase EXT2: ext2.
- G00165 + UDP-N-acetyl-D-glucosamine <=> G13062 + UDP (R10139, EC 2.4.1.224). Catalysed by glucuronyl/N-acetylglucosaminyl transferase EXT1: ext1c, 106570050, 106571404, 106588496, ext1b, 106594121, 106597672, 106607809; glucuronyl/N-acetylglucosaminyl transferase EXT2: ext2.

Other genes on the map
- hs3st1l2 (106570809): heparan sulfate glucosamine 3-O-sulfotransferase 1-like [K01024; EC 2.8.2.23]
- hs3st1l1 (106576786): heparan sulfate glucosamine 3-O-sulfotransferase 1-like [K01024; EC 2.8.2.23]
- 106584896: heparan sulfate glucosamine 3-O-sulfotransferase 1-like [K01024; EC 2.8.2.23]
- hs3st1 (106604484): heparan sulfate-glucosamine 3-sulfotransferase 1 [K01024; EC 2.8.2.23]
- 106604920: heparan sulfate glucosamine 3-O-sulfotransferase 1-like [K01024; EC 2.8.2.23]
- 106562601: D-glucuronyl C5-epimerase-like [K01793; EC 5.1.3.17]
- 106562708: D-glucuronyl C5-epimerase-like [K01793; EC 5.1.3.17]
- glce (106593990): glucuronic acid epimerase [K01793; EC 5.1.3.17]
- 106563726: bifunctional heparan sulfate N-deacetylase/N-sulfotransferase 1-like [K02576; EC 3.5.1.-, 2.8.2.8]
- 106602927: bifunctional heparan sulfate N-deacetylase/N-sulfotransferase 1-like [K02576; EC 3.5.1.-, 2.8.2.8]
- ndst1a (106604842): bifunctional heparan sulfate N-deacetylase/N-sulfotransferase 1-like [K02576; EC 3.5.1.-, 2.8.2.8]
- 106611870: bifunctional heparan sulfate N-deacetylase/N-sulfotransferase 1-like [K02576; EC 3.5.1.-, 2.8.2.8]
- ndst2a (106576965): bifunctional heparan sulfate N-deacetylase/N-sulfotransferase 2-like [K02577; EC 3.5.1.-, 2.8.2.8]
- 106606834: bifunctional heparan sulfate N-deacetylase/N-sulfotransferase 2-like [K02577; EC 3.5.1.-, 2.8.2.8]
- 106579182: heparan sulfate glucosamine 3-O-sulfotransferase 2-like [K07808; EC 2.8.2.29]
- 106601146: heparan sulfate glucosamine 3-O-sulfotransferase 2-like [K07808; EC 2.8.2.29]
- 106607396: heparan sulfate glucosamine 3-O-sulfotransferase 2-like [K07808; EC 2.8.2.29]
- 106578851: heparan sulfate glucosamine 3-O-sulfotransferase 3B1-like [K07809; EC 2.8.2.30]
- hs3st3l (106589499): heparan sulfate glucosamine 3-O-sulfotransferase 3A1-like [K07809; EC 2.8.2.30]
- hs3st3b1b (106589627): heparan sulfate glucosamine 3-O-sulfotransferase 3B1-like [K07809; EC 2.8.2.30]
- 106589629: heparan sulfate glucosamine 3-O-sulfotransferase 3A1-like [K07809; EC 2.8.2.30]
- 106601451: heparan sulfate glucosamine 3-O-sulfotransferase 6-like [K07809; EC 2.8.2.30]
- 106602031: heparan sulfate glucosamine 3-O-sulfotransferase 3B1-like [K07809; EC 2.8.2.30]
- 106610530: heparan sulfate glucosamine 3-O-sulfotransferase 3A1-like [K07809; EC 2.8.2.30]
- 106610540: heparan sulfate glucosamine 3-O-sulfotransferase 3B1-like [K07809; EC 2.8.2.30]
- 106571321: heparan sulfate glucosamine 3-O-sulfotransferase 5-like [K08104; EC 2.8.2.23]
- 106607731: heparan sulfate glucosamine 3-O-sulfotransferase 5 [K08104; EC 2.8.2.23]

Modules complete in this genome
- Glycosaminoglycan biosynthesis, linkage tetrasaccharide (M00057)
- Glycosaminoglycan biosynthesis, heparan sulfate backbone (M00059)
